Organism: Setaria viridis
Source: MapMan bin assignment (PLAZA 5.0)

Genes assigned to this bin (1):
- LOC117840013 (uncharacterized LOC117840013)

MapMan bin: Protein homeostasis > ubiquitin-proteasome system > membrane-associated protein degradation > ER-associated protein degradation (ERAD) > HRD1 E3 ubiquitin ligase complex > associated plant-specific component PAWH
Identifier: 19.2.4.2.1.6
Parent bin: Protein homeostasis > ubiquitin-proteasome system > membrane-associated protein degradation > ER-associated protein degradation (ERAD) > HRD1 E3 ubiquitin ligase complex
